Organism: Desulfoscipio gibsoniae DSM 7213. Proteins placed by automatic annotation (unreviewed entries).

Sub-pathway: L-homocysteine from S-adenosyl-L-homocysteine
Step 1 of 1: adenosylhomocysteinase (EC 3.13.2.1). Genes: ahcY (Desgi_2756, R4KNN5)
  S-adenosyl-L-homocysteine + H2O = L-homocysteine + adenosine [RHEA:21708]

Pathway: L-homocysteine biosynthesis (amino-acid biosynthesis) in Desulfoscipio gibsoniae DSM 7213.
